# Flagellar assembly - Chthonomonas calidirosea
KEGG pathway ccz02040
Organism: Chthonomonas calidirosea (Prokaryotes > Bacteria > Armatimonadota > Chthonomonas)
Derived from the reference map by orthology, which does not show that the pathway is active here.
Class: Cellular Processes > Cell motility

[Genes]
* CCALI_01240: flagellar hook-basal body complex protein FliE [K02408]
* CCALI_01241: flagellar basal-body M-ring protein/flagellar hook-basal body protein (fliF) [K02409]
* CCALI_01242: flagellar motor switch protein FliG [K02410]
* CCALI_01243: Flagellar biosynthesis/type III secretory pathway protein [K02411]
* CCALI_01244: type III secretion system ATPase, FliI/YscN [K02412; EC 7.4.2.8]
* CCALI_01147: flagellar export protein FliJ [K02413]
* CCALI_02100: Flagellar basal body-associated protein [K02415]
* CCALI_00616: flagellar motor switch protein FliM [K02416]
* CCALI_00615: flagellar motor switch protein FliN [K02417]
* CCALI_00613: flagellar biosynthetic protein FliP [K02419]
* CCALI_00028: flagellar biosynthetic protein FliQ [K02420]
* CCALI_00027: Flagellar biosynthesis pathway, component FliR [K02421]
* CCALI_02119: flagellar biosynthesis protein FlhA [K02400]
* CCALI_00026: flagellar biosynthetic protein FlhB [K02401]
* CCALI_02079: flagella basal body P-ring formation protein FlgA [K02386]
* CCALI_01238: flagellar basal-body rod protein FlgB [K02387]
* CCALI_01239: flagellar basal-body rod protein FlgC [K02388]
* CCALI_02094: Flagellar hook capping protein [K02389]
* CCALI_02096: fagellar hook-basal body proteins [K02390]
* CCALI_02077: fagellar hook-basal body proteins [K02391]
* CCALI_02078: flagellar basal-body rod protein FlgG,Gram-negative bacteria [K02392]
* CCALI_02080: Flagellar basal body L-ring protein [K02393]
* CCALI_02081: Flagellar basal-body P-ring protein [K02394]
* CCALI_02082: Rod binding protein [K02395]
* CCALI_02084: flagellar hook-associated protein FlgK [K02396]
* CCALI_02085: flagellar hook-associated protein 3 [K02397]
* CCALI_01849: Flagellin and related hook-associated proteins [K02406]
* CCALI_02595: Flagellin and related hook-associated proteins [K02406]
* CCALI_01230: Flagellar capping protein [K02407]
* CCALI_01229: flagellar biosynthetic protein FliS [K02422]
* CCALI_00726: flagellar motor stator protein MotA [K02556]
* CCALI_02098: Flagellar motor component [K02556]
* CCALI_00725: Flagellar motor protein [K02557]
* CCALI_02099: Flagellar motor protein [K02557]
* CCALI_01903: anti-sigma-28 factor, FlgM family [K02398]
* CCALI_00566: RNA polymerase sigma factor, sigma-70 family [K03086]
* CCALI_00640: RNA polymerase, sigma 70 subunit, RpoD [K03086]
* CCALI_01259: RNA polymerase sigma factor, sigma-70 family [K03086]
* CCALI_01294: RNA polymerase, sigma 70 subunit, RpoD [K03086]
* CCALI_01002: RNA polymerase, sigma 54 subunit, RpoN/SigL [K03092]
* CCALI_00758: RNA polymerase, sigma 28 subunit, SigD/FliA/WhiG [K02405]
* CCALI_00991: RNA polymerase, sigma 28 subunit, SigD/FliA/WhiG [K02405]
